A KEGG organism pathway
Organism: Maridesulfovibrio hydrothermalis (Prokaryotes > Bacteria > Thermodesulfobacteriota > Maridesulfovibrio)
Genes are placed on KEGG's reference pathway by orthology. The organism may not use every step.
Only part of this genome's gene assignments is listed here.

[Reaction sequence 1]
1. IMP => Xanthosine 5'-phosphate. IMP + NAD+ + H2O <=> Xanthosine 5'-phosphate + NADH + H+ (R01130, EC 1.1.1.205). Catalysed by IMP dehydrogenase: guaB (DESAM_10114).
2. Xanthosine 5'-phosphate => GMP. ATP + Xanthosine 5'-phosphate + Ammonia <=> AMP + Diphosphate + GMP (R01230, EC 6.3.5.2). Catalysed by GMP synthase (glutamine-hydrolysing): guaA (DESAM_10115). Alternatively: ATP + Xanthosine 5'-phosphate + L-Glutamine + H2O <=> AMP + Diphosphate + GMP + L-Glutamate (R01231, EC 6.3.5.2). Catalysed by GMP synthase (glutamine-hydrolysing): guaA.
3. GMP <=> GDP. ATP + GMP <=> ADP + GDP (R00332, EC 2.7.4.8). Catalysed by guanylate kinase: gmk (DESAM_21630).
4. GDP <=> GTP. ATP + GDP <=> ADP + GTP (R00330, EC 2.7.4.6). Catalysed by nucleoside-diphosphate kinase: ndk (DESAM_22031).

[Reaction sequence 2]
1. IMP => N6-(1,2-Dicarboxyethyl)-AMP. GTP + IMP + L-Aspartate <=> GDP + Orthophosphate + N6-(1,2-Dicarboxyethyl)-AMP (R01135, EC 6.3.4.4). Catalysed by adenylosuccinate synthase: purA (DESAM_22814).
2. N6-(1,2-Dicarboxyethyl)-AMP => AMP. N6-(1,2-Dicarboxyethyl)-AMP <=> Fumarate + AMP (R01083, EC 4.3.2.2). Catalysed by adenylosuccinate lyase: purB (DESAM_21238).
3. AMP <=> ADP. ATP + AMP <=> 2 ADP (R00127, EC 2.7.4.3). Catalysed by adenylate kinase: adk (DESAM_22283).
4. ADP <=> ATP. ATP + NDP <=> ADP + Nucleoside triphosphate (R00331, EC 2.7.4.6). Catalysed by nucleoside-diphosphate kinase: ndk.

[Reaction sequence 3 (genes listed for only part of it)]
1. 5-Phospho-alpha-D-ribose 1-diphosphate + L-Glutamine => 5-Phosphoribosylamine. 5-Phosphoribosylamine + Diphosphate + L-Glutamate <=> L-Glutamine + 5-Phospho-alpha-D-ribose 1-diphosphate + H2O (R01072, EC 2.4.2.14). Catalysed by amidophosphoribosyltransferase: PUR (DESAM_22470).
2. 5-Phosphoribosylamine => 5'-Phosphoribosylglycinamide. ATP + 5-Phosphoribosylamine + Glycine <=> ADP + Orthophosphate + 5'-Phosphoribosylglycinamide (R04144, EC 6.3.4.13). Catalysed by phosphoribosylamine---glycine ligase: purD (DESAM_21084).
3. 5'-Phosphoribosylglycinamide => 5'-Phosphoribosyl-N-formylglycinamide. 10-Formyltetrahydrofolate + 5'-Phosphoribosylglycinamide <=> Tetrahydrofolate + 5'-Phosphoribosyl-N-formylglycinamide (R04325, EC 2.1.2.2). Catalysed by phosphoribosylglycinamide formyltransferase 1: DESAM_20478. Alternatively: Formate + ATP + 5'-Phosphoribosylglycinamide <=> ADP + Orthophosphate + 5'-Phosphoribosyl-N-formylglycinamide (R06974, EC 6.3.1.21). Catalysed by phosphoribosylglycinamide formyltransferase 2: purT (DESAM_22235).
4. 5'-Phosphoribosyl-N-formylglycinamide => 2-(Formamido)-N1-(5'-phosphoribosyl)acetamidine. ATP + 5'-Phosphoribosyl-N-formylglycinamide + L-Glutamine + H2O <=> ADP + Orthophosphate + 2-(Formamido)-N1-(5'-phosphoribosyl)acetamidine + L-Glutamate (R04463, EC 6.3.5.3). Catalysed by phosphoribosylformylglycinamidine synthase subunit PurQ / glutaminase: purQ (DESAM_21967); phosphoribosylformylglycinamidine synthase subunit PurSL: DESAM_20135.
5. 2-(Formamido)-N1-(5'-phosphoribosyl)acetamidine => Aminoimidazole ribotide. ATP + 2-(Formamido)-N1-(5'-phosphoribosyl)acetamidine <=> ADP + Orthophosphate + Aminoimidazole ribotide (R04208, EC 6.3.3.1). Catalysed by phosphoribosylformylglycinamidine cyclo-ligase: purM (DESAM_21482).
6. Aminoimidazole ribotide => 5-Carboxyamino-1-(5-phospho-D-ribosyl)imidazole. Reaction R07404.
7. 5-Carboxyamino-1-(5-phospho-D-ribosyl)imidazole <=> 1-(5-Phospho-D-ribosyl)-5-amino-4-imidazolecarboxylate (R07405, EC 5.4.99.18). Catalysed by 5-(carboxyamino)imidazole ribonucleotide mutase: purE (DESAM_21085).
8. 1-(5-Phospho-D-ribosyl)-5-amino-4-imidazolecarboxylate <=> 1-(5'-Phosphoribosyl)-5-amino-4-(N-succinocarboxamide)-imidazole. ATP + 1-(5-Phospho-D-ribosyl)-5-amino-4-imidazolecarboxylate + L-Aspartate <=> ADP + Orthophosphate + 1-(5'-Phosphoribosyl)-5-amino-4-(N-succinocarboxamide)-imidazole (R04591, EC 6.3.2.6). Catalysed by phosphoribosylaminoimidazole-succinocarboxamide synthase: purC (DESAM_22229).
9. 1-(5'-Phosphoribosyl)-5-amino-4-(N-succinocarboxamide)-imidazole <=> 1-(5'-Phosphoribosyl)-5-amino-4-imidazolecarboxamide. 1-(5'-Phosphoribosyl)-5-amino-4-(N-succinocarboxamide)-imidazole <=> Fumarate + 1-(5'-Phosphoribosyl)-5-amino-4-imidazolecarboxamide (R04559, EC 4.3.2.2). Catalysed by adenylosuccinate lyase: purB.
10. 1-(5'-Phosphoribosyl)-5-amino-4-imidazolecarboxamide => 1-(5'-Phosphoribosyl)-5-formamido-4-imidazolecarboxamide. 10-Formyltetrahydrofolate + 1-(5'-Phosphoribosyl)-5-amino-4-imidazolecarboxamide <=> Tetrahydrofolate + 1-(5'-Phosphoribosyl)-5-formamido-4-imidazolecarboxamide (R04560, EC 2.1.2.3). Catalysed by phosphoribosylaminoimidazolecarboxamide formyltransferase / IMP cyclohydrolase: DESAM_22817.
11. 1-(5'-Phosphoribosyl)-5-formamido-4-imidazolecarboxamide <=> IMP. IMP + H2O <=> 1-(5'-Phosphoribosyl)-5-formamido-4-imidazolecarboxamide (R01127, EC 3.5.4.10). Catalysed by phosphoribosylaminoimidazolecarboxamide formyltransferase / IMP cyclohydrolase: DESAM_22817.

[Reaction sequence 4]
1. ADP => dADP. dADP + Thioredoxin disulfide + H2O <=> Thioredoxin + ADP (R02017, EC 1.17.4.1). Catalysed by ribonucleoside-diphosphate reductase alpha chain: DESAM_21378.
2. dADP <=> dATP. ATP + dADP <=> ADP + dATP (R01137, EC 2.7.4.6). Catalysed by nucleoside-diphosphate kinase: ndk.
3. New starting compound: GDP => dGDP. dGDP + Thioredoxin disulfide + H2O <=> GDP + Thioredoxin (R02019, EC 1.17.4.1). Catalysed by ribonucleoside-diphosphate reductase alpha chain: DESAM_21378.
4. dGDP <=> dGTP. ATP + dGDP <=> ADP + dGTP (R01857, EC 2.7.4.6). Catalysed by nucleoside-diphosphate kinase: ndk.
5. New starting compound: CDP => dCDP. dCDP + Thioredoxin disulfide + H2O <=> Thioredoxin + CDP (R02024, EC 1.17.4.1). Catalysed by ribonucleoside-diphosphate reductase alpha chain: DESAM_21378.
6. dCDP => dCTP. ATP + dCDP <=> ADP + dCTP (R02326, EC 2.7.4.6). Catalysed by nucleoside-diphosphate kinase: ndk.
7. New starting compound: UDP => dUDP. dUDP + Thioredoxin disulfide + H2O <=> Thioredoxin + UDP (R02018, EC 1.17.4.1). Catalysed by ribonucleoside-diphosphate reductase alpha chain: DESAM_21378.
8. dUDP => dUTP. ATP + dUDP <=> ADP + dUTP (R02331, EC 2.7.4.6). Catalysed by nucleoside-diphosphate kinase: ndk.

[Reaction sequence 5 (genes listed for only part of it)]
1. AMP => IMP. Reaction R00181.
2. IMP => Inosine. IMP + H2O <=> Inosine + Orthophosphate (R01126, EC 3.1.3.5). Catalysed by 5'/3'-nucleotidase: surE (DESAM_22358); 5'-nucleotidase / UDP-sugar diphosphatase: DESAM_22075.
3. From the substrate of step 1: AMP => Adenosine. AMP + H2O <=> Adenosine + Orthophosphate (R00183, EC 3.1.3.5). Catalysed by 5'/3'-nucleotidase: surE; 5'-nucleotidase / UDP-sugar diphosphatase: DESAM_22075.
4. Adenosine => Inosine. Adenosine + H2O <=> Inosine + Ammonia (R01560, EC 3.5.4.4). Catalysed by adenosine deaminase: DESAM_21296; purine-nucleoside/S-methyl-5'-thioadenosine phosphorylase / adenosine deaminase: DESAM_20838.
5. Inosine <=> Hypoxanthine. Inosine + Orthophosphate <=> Hypoxanthine + alpha-D-Ribose 1-phosphate (R01863, EC 2.4.2.1). Catalysed by purine-nucleoside phosphorylase: punA (DESAM_10173); purine-nucleoside/S-methyl-5'-thioadenosine phosphorylase / adenosine deaminase: DESAM_20838.
6. Hypoxanthine => Xanthine. Reaction R01768 or R01769.
7. Xanthine => Urate. Reaction R02103 or R02107.

[Reaction sequence 6 (genes listed for only part of it)]
1. GMP => Guanosine. GMP + H2O <=> Guanosine + Orthophosphate (R01227, EC 3.1.3.5). Catalysed by 5'/3'-nucleotidase: surE; 5'-nucleotidase / UDP-sugar diphosphatase: DESAM_22075.
2. Guanosine <=> Guanine. Guanosine + Orthophosphate <=> Guanine + alpha-D-Ribose 1-phosphate (R02147, EC 2.4.2.1). Catalysed by purine-nucleoside phosphorylase: punA; purine-nucleoside/S-methyl-5'-thioadenosine phosphorylase / adenosine deaminase: DESAM_20838.
3. Guanine => Xanthine. Reaction R01676.
4. Xanthine => Urate. Reaction R02103 or R02107.

[Further reactions]
* D-Ribose 5-phosphate => 5-Phospho-alpha-D-ribose 1-diphosphate. ATP + D-Ribose 5-phosphate <=> AMP + 5-Phospho-alpha-D-ribose 1-diphosphate (R01049, EC 2.7.6.1). Catalysed by ribose-phosphate pyrophosphokinase: prs (DESAM_23134).
* 1-(5'-Phosphoribosyl)-5-amino-4-imidazolecarboxamide <=> 5-Amino-4-imidazolecarboxyamide. 1-(5'-Phosphoribosyl)-5-amino-4-imidazolecarboxamide + Diphosphate <=> 5-Amino-4-imidazolecarboxyamide + 5-Phospho-alpha-D-ribose 1-diphosphate (R04378, EC 2.4.2.7). Catalysed by adenine phosphoribosyltransferase: apt (DESAM_22014).
* AMP => Adenine. AMP + H2O <=> Adenine + D-Ribose 5-phosphate (R00182, EC 3.2.2.4). Catalysed by pyrimidine/purine-5'-nucleotide nucleosidase: DESAM_21387.
* Hypoxanthine => IMP. IMP + Diphosphate <=> Hypoxanthine + 5-Phospho-alpha-D-ribose 1-diphosphate (R01132, EC 2.4.2.8). Catalysed by hypoxanthine phosphoribosyltransferase: hpt (DESAM_20897).
* Adenine <=> Deoxyadenosine. Deoxyadenosine + Orthophosphate <=> Adenine + 2-Deoxy-D-ribose 1-phosphate (R02557, EC 2.4.2.1). Catalysed by purine-nucleoside phosphorylase: punA.
* dAMP <=> dADP. ATP + dAMP <=> ADP + dADP (R01547, EC 2.7.4.3). Catalysed by adenylate kinase: adk.
* dAMP <=> Deoxyadenosine. dAMP + H2O <=> Deoxyadenosine + Orthophosphate (R02088, EC 3.1.3.5). Catalysed by 5'/3'-nucleotidase: surE; 5'-nucleotidase / UDP-sugar diphosphatase: DESAM_22075.
* Deoxyadenosine => Deoxyinosine. Deoxyadenosine + H2O <=> Deoxyinosine + Ammonia (R02556, EC 3.5.4.4). Catalysed by adenosine deaminase: DESAM_21296.
* Deoxyinosine <=> Hypoxanthine. Deoxyinosine + Orthophosphate <=> Hypoxanthine + 2-Deoxy-D-ribose 1-phosphate (R02748, EC 2.4.2.1). Catalysed by purine-nucleoside phosphorylase: punA.
* AMP <=> Adenine. AMP + Diphosphate <=> Adenine + 5-Phospho-alpha-D-ribose 1-diphosphate (R00190, EC 2.4.2.7). Catalysed by adenine phosphoribosyltransferase: apt.
* Adenosine <=> AMP. ATP + Adenosine <=> ADP + AMP (R00185, EC 2.7.1.20). Catalysed by adenosine kinase: DESAM_22622.
* Adenosine <=> Adenine. Adenosine + Orthophosphate <=> Adenine + alpha-D-Ribose 1-phosphate (R01561, EC 2.4.2.1). Catalysed by purine-nucleoside phosphorylase: punA; purine-nucleoside/S-methyl-5'-thioadenosine phosphorylase / adenosine deaminase: DESAM_20838.
* Xanthine => Xanthosine 5'-phosphate. Xanthosine 5'-phosphate + Diphosphate <=> Xanthine + 5-Phospho-alpha-D-ribose 1-diphosphate (R02142, EC 2.4.2.22, 2.4.2.8). Catalysed by hypoxanthine phosphoribosyltransferase: hpt; xanthine phosphoribosyltransferase: DESAM_22592.
* Xanthosine 5'-phosphate => Xanthosine. Xanthosine 5'-phosphate + H2O <=> Xanthosine + Orthophosphate (R02719, EC 3.1.3.5). Catalysed by 5'/3'-nucleotidase: surE; 5'-nucleotidase / UDP-sugar diphosphatase: DESAM_22075.
* Xanthosine <=> Xanthine. Xanthosine + Orthophosphate <=> Xanthine + alpha-D-Ribose 1-phosphate (R02297, EC 2.4.2.1). Catalysed by purine-nucleoside phosphorylase: punA.
* ADP => P1,P4-Bis(5'-adenosyl)tetraphosphate. ADP + ATP <=> Orthophosphate + P1,P4-Bis(5'-adenosyl)tetraphosphate (R00126, EC 2.7.7.53). Catalysed by ATP adenylyltransferase: DESAM_22301.
* ATP => AMP. ATP + H2O <=> AMP + Diphosphate (R00087, EC 3.6.1.9). Catalysed by nucleoside triphosphate diphosphatase: DESAM_10130.
* ATP => 3',5'-Cyclic AMP. ATP <=> 3',5'-Cyclic AMP + Diphosphate (R00089, EC 4.6.1.1). Catalysed by adenylate cyclase: DESAM_10159; adenylate cyclase, class 1: DESAM_20197; adenylate cyclase, class 2: DESAM_22240.
* 3',5'-Cyclic AMP => AMP. 3',5'-Cyclic AMP + H2O <=> AMP (R00191, EC 3.1.4.53). Catalysed by 3',5'-cyclic-AMP phosphodiesterase: DESAM_21182.
* ATP => dATP. ATP + Formate <=> dATP + CO2 + H2O (R11634, EC 1.1.98.6). Catalysed by ribonucleoside-triphosphate reductase (formate): DESAM_21000, DESAM_23160.
* Guanine => GMP. GMP + Diphosphate <=> Guanine + 5-Phospho-alpha-D-ribose 1-diphosphate (R01229, EC 2.4.2.22, 2.4.2.8). Catalysed by hypoxanthine phosphoribosyltransferase: hpt; xanthine phosphoribosyltransferase: DESAM_22592.
* dGTP => dGMP. dGTP + H2O <=> dGMP + Diphosphate (R01855, EC 3.6.1.-). Catalysed by XTP/dITP diphosphohydrolase: yggV (DESAM_20339).
* dGMP <=> Deoxyguanosine. dGMP + H2O <=> Deoxyguanosine + Orthophosphate (R01968, EC 3.1.3.5). Catalysed by 5'/3'-nucleotidase: surE; 5'-nucleotidase / UDP-sugar diphosphatase: DESAM_22075.
* dGMP <=> dGDP. ATP + dGMP <=> ADP + dGDP (R02090, EC 2.7.4.8). Catalysed by guanylate kinase: gmk.
* N6-Succino-2-amino-2'-deoxyadenylate => dZMP. N6-Succino-2-amino-2'-deoxyadenylate <=> dZMP + Fumarate (R12851, EC 4.3.2.2). Catalysed by adenylosuccinate lyase: purB.
* dZMP => dZDP. dZMP + ATP <=> dZDP + ADP (R12852, EC 2.7.4.8). Catalysed by guanylate kinase: gmk.
* dZDP => dZTP. dZDP + ATP <=> dZTP + ADP (R12853, EC 2.7.4.6). Catalysed by nucleoside-diphosphate kinase: ndk.
* Deoxyguanosine <=> Guanine. Deoxyguanosine + Orthophosphate <=> Guanine + 2-Deoxy-D-ribose 1-phosphate (R01969, EC 2.4.2.1). Catalysed by purine-nucleoside phosphorylase: punA.
* dGTP => Deoxyguanosine. dGTP + H2O <=> Deoxyguanosine + Triphosphate (R01856, EC 3.1.5.1). Catalysed by dGTPase: DESAM_22596.
* GTP => GMP. GTP + H2O <=> GMP + Diphosphate (R00426, EC 3.6.1.9). Catalysed by nucleoside triphosphate diphosphatase: DESAM_10130.
* GTP => Guanosine 3'-diphosphate 5'-triphosphate. ATP + GTP <=> AMP + Guanosine 3'-diphosphate 5'-triphosphate (R00429, EC 2.7.6.5). Catalysed by GTP diphosphokinase / guanosine-3',5'-bis(diphosphate) 3'-diphosphatase: relA (DESAM_10193).
* Guanosine 3',5'-bis(diphosphate) <=> GDP. Guanosine 3',5'-bis(diphosphate) + H2O <=> GDP + Diphosphate (R00336, EC 3.1.7.2). Catalysed by GTP diphosphokinase / guanosine-3',5'-bis(diphosphate) 3'-diphosphatase: relA.
* GTP => 3',5'-Cyclic GMP. GTP <=> 3',5'-Cyclic GMP + Diphosphate (R00434, EC 4.6.1.1). Catalysed by adenylate cyclase: DESAM_10159; adenylate cyclase, class 1: DESAM_20197; adenylate cyclase, class 2: DESAM_22240.
* GTP => dGTP. GTP + Formate <=> dGTP + CO2 + H2O (R11633, EC 1.1.98.6). Catalysed by ribonucleoside-triphosphate reductase (formate): DESAM_21000, DESAM_23160.
* IDP <=> ITP. ATP + IDP <=> ADP + ITP (R00722, EC 2.7.4.6). Catalysed by nucleoside-diphosphate kinase: ndk.
* ITP => IMP. ITP + H2O <=> IMP + Diphosphate (R00720, EC 3.6.1.66). Catalysed by XTP/dITP diphosphohydrolase: yggV; nucleoside triphosphate diphosphatase: DESAM_10130.
* alpha-D-Ribose 1-phosphate <=> D-Ribose 5-phosphate (R01057, EC 5.4.2.2). Catalysed by phosphoglucomutase: pgm (DESAM_22887); phosphomannomutase / phosphoglucomutase: algC (DESAM_20561).
* XTP => Xanthosine 5'-phosphate. XTP + H2O <=> Xanthosine 5'-phosphate + Diphosphate (R02720, EC 3.6.1.66). Catalysed by XTP/dITP diphosphohydrolase: yggV.
* dIDP <=> dITP. ATP + dIDP <=> ADP + dITP (R03530, EC 2.7.4.6). Catalysed by nucleoside-diphosphate kinase: ndk.
* dITP => 2'-Deoxyinosine 5'-phosphate. dITP + H2O <=> 2'-Deoxyinosine 5'-phosphate + Diphosphate (R03531, EC 3.6.1.66). Catalysed by XTP/dITP diphosphohydrolase: yggV.
* 2',3'-Cyclic AMP => 3'-AMP. 2',3'-Cyclic AMP + H2O <=> 3'-AMP (R03537, EC 3.1.4.16). Catalysed by 2',3'-cyclic-nucleotide 2'-phosphodiesterase: ymdB (DESAM_21070).
* 3'-AMP => Adenosine. 3'-AMP + H2O <=> Adenosine + Orthophosphate (R01562, EC 3.1.3.6). Catalysed by 5'/3'-nucleotidase: surE.
* 2',3'-Cyclic GMP => Guanosine 3'-phosphate. 2',3'-Cyclic GMP + H2O <=> Guanosine 3'-phosphate (R05135, EC 3.1.4.16). Catalysed by 2',3'-cyclic-nucleotide 2'-phosphodiesterase: ymdB.
* Guanosine 3'-phosphate => Guanosine. Guanosine 3'-phosphate + H2O <=> Guanosine + Orthophosphate (R02148, EC 3.1.3.6). Catalysed by 5'/3'-nucleotidase: surE.
* Sulfate => Adenylyl sulfate. ATP + Sulfate <=> Diphosphate + Adenylyl sulfate (R00529, EC 2.7.7.4). Catalysed by sulfate adenylyltransferase: sat (DESAM_20547).
* Adenylyl sulfate => 3'-Phosphoadenylyl sulfate. ATP + Adenylyl sulfate <=> ADP + 3'-Phosphoadenylyl sulfate (R00509, EC 2.7.1.25). Catalysed by adenylylsulfate kinase: DESAM_22620.
* Adenylyl sulfate => P1,P4-Bis(5'-adenosyl)tetraphosphate. Adenylyl sulfate + ATP <=> Sulfate + P1,P4-Bis(5'-adenosyl)tetraphosphate (R01618, EC 2.7.7.53). Catalysed by ATP adenylyltransferase: DESAM_22301.

The pathway described above: Purine metabolism - Maridesulfovibrio hydrothermalis
KEGG pathway dhy00230
Class: Metabolism > Nucleotide metabolism

[Modules complete in this genome]
* Adenine ribonucleotide biosynthesis, IMP => ADP,ATP (M00049)
* Guanine ribonucleotide biosynthesis, IMP => GDP,GTP (M00050)
* PRPP biosynthesis, ribose-5P => PRPP (M00005)
